One subsystem of EMBL GEMs Lactobacillus mellifer Bin4, a genome-scale metabolic model of Lactobacillus mellifer Bin4: 6 reactions and 1 gene.
The model file names no subsystems; reactions are grouped by the subsystem or pathway that their identifiers have in BiGG, VMH, KEGG or MetaCyc, so a group may be only a fragment of its pathway.

1. 3-hydroxyacyl-CoA dehydratase (3-hydroxyisobutyryl-CoA) (mitochondria), EC 4.2.1.17
   H2O + 2-Methylprop-2-enoyl-CoA → (S)-3-Hydroxyisobutyryl-CoA  (cytosol)

2. 2 Methylprop 2 enoyl CoA  2 Methylbut 2 enoyl CoA, EC 4.2.1.17
   H2O + Trans-2-Methylbut-2-enoyl-CoA ⇌ (S)-3-Hydroxy-2-methylbutyryl-CoA  (cytosol)

3. 3 hydroxyacyl CoA dehydrogenase  2 Methylacetoacetyl CoA, EC 1.1.1.35
   NAD+ + (S)-3-Hydroxy-2-methylbutyryl-CoA ⇌ H+ + NADH + 2-Methyl-3-acetoacetyl-CoA  (cytosol)

4. 2-Methylacetyl-CoA thiolase, EC 2.3.1.9
   CoA + 2-Methyl-3-acetoacetyl-CoA → Acetyl-CoA + Propanoyl-CoA  (cytosol)
   Genes: WP_046317001.1

5. 2-oxoisovalerate dehydrogenase (acylating; 3-methyl-2-oxobutanoate), EC 1.2.1.25
   3-Methyl-2-oxobutanoate + CoA + NAD+ → CO2 + NADH + Isobutyryl-CoA  (cytosol)

6. 2-oxoisovalerate dehydrogenase (acylating; 3-methyl-2-oxopentanoate), EC 1.2.1.25
   (S)-3-Methyl-2-oxopentanoate + CoA + NAD+ → CO2 + NADH + 2-Methylbutanoyl-CoA  (cytosol)

Subsystem: Valine, leucine and isoleucine degradation